Organism: Danio rerio

Inferred computationally, by protein orthology, from the curated human pathway; names of forms and residue numbers follow that pathway's proteins.

Steps (the source gives no order):

Step 1: Nonendonucleolytic RISC binds exactly matching target RNAs
Reaction: RNA (exact match) + Nonendonucleolytic RISC + TNRC6B -> TNRC6:Nonendonucleolytic RISC:Target RNA (exact match)
Location: cytosol
Where:
  Nonendonucleolytic RISC = any of AGO3:miRNA, AGO3:siRNA, AGO4:miRNA, AGO4:siRNA
  AGO3:miRNA = complex of Ghost homologue of miRNA, EIF2C3 (ago3b)
  AGO3:siRNA = complex of EIF2C3 (ago3b), siRNA
  AGO4:miRNA = complex of Ghost homologue of miRNA, ago4
  AGO4:siRNA = complex of ago4, siRNA
  TNRC6:Nonendonucleolytic RISC:Target RNA (exact match) = complex of RNA (exact match), Nonendonucleolytic RISC, TNRC6B
Evidence (PubMed): 16289642, 17128271, 17632058, 16284623

Step 2: RISC binds inexactly matching target RNAs
Reaction: RNA (inexact match) + Nonendonucleolytic RISC + TNRC6B -> TNRC6:RISC:Target RNA (inexact match)
Location: cytosol
Where:
  TNRC6:RISC:Target RNA (inexact match) = complex of RNA (inexact match), Nonendonucleolytic RISC, TNRC6B
Evidence (PubMed): 25359968, 28781232, 17632058, 15014042, 19383768, 16284623, 18978028, 16289642, 17128271, 18461144, 25568082, 19398495, 19470757, 24043833, 26140367

Participating genes (3): A0A286YB96, ago3b, ago4

Pathway: Post-transcriptional silencing by small RNAs
Reactome R-DRE-426496; GO: regulatory ncRNA-mediated post-transcriptional gene silencing (GO:0035194)

Part of: Gene Silencing by RNA

Evidence (PubMed): 12154197, 19412884, 17632058, 17197185, 18692607, 26077373, 17560368, 15284456, 16510870, 17128271, 19239886, 19477631, 19174539, 15260970, 19330724